# RNA processing > pre-mRNA splicing > U2-type-intron-specific major spliceosome > U1 small nuclear ribonucleoprotein particle (snRNP) > accessory protein activities > pre-mRNA-processing protein (PRP40C)

Organism: Lolium perenne
Source: MapMan bin assignment (PLAZA 5.0)

Genes assigned to this bin (1):
- V3.Lp_chr1_0G8768

Identifier: 16.2.1.1.5.5
Parent bin: RNA processing > pre-mRNA splicing > U2-type-intron-specific major spliceosome > U1 small nuclear ribonucleoprotein particle (snRNP) > accessory protein activities
